One subsystem of EMBL GEMs Empedobacter brevis NBRC 14943 ATCC 43319, a genome-scale metabolic model of Empedobacter brevis NBRC 14943 ATCC 43319: 20 reactions and 13 genes.
The model file names no subsystems; reactions are grouped by the subsystem or pathway that their identifiers have in BiGG, VMH, KEGG or MetaCyc, so a group may be only a fragment of its pathway.

reaction | equation | compartment | EC | gene rule | PMID
Homoserine O trans acetylase | Acetyl-CoA + L-Homoserine <-> CoA + O Acetyl L homoserine | cytosol | 2.3.1.31 | H277_RS19660 or H277_RS0109970 or H277_RS0109975 | -
O acetylhomoserine  thiol  lyase | Hydrogen sulfide + O Acetyl L homoserine -> Acetate + H+ + L-Homocysteine | cytosol | 2.5.1.49 | H277_RS0106465 or H277_RS0109975 | -
Adenosylhomocysteinase | S-Adenosyl-L-homocysteine + H2O <-> Adenosine + L-Homocysteine | cytosol | 3.3.1.1 | ahcY | -
Cystathionine beta synthase | L-Homocysteine + L-Serine -> L-Cystathionine + H2O | cytosol | 4.2.1.22 | H277_RS0111495 | -
Cystathionine g lyase | L-Cystathionine + H2O -> 2-Oxobutanoate + L-Cysteine + Ammonium | cytosol | 4.4.1.1 | H277_RS0106465 | -
Metb1 | L-Cysteine + O Acetyl L homoserine -> Acetate + L-Cystathionine + H+ | cytosol | 2.5.1.48 | H277_RS0106465 | -
O-succinylhomoserine lyase (L-cysteine) | L-Cysteine + O-Succinyl-L-homoserine -> L-Cystathionine + H+ + Succinate | cytosol | 2.5.1.48 | H277_RS0106465 or H277_RS0109975 | -
Methionine synthase | 5-Methyltetrahydrofolate + L-Homocysteine -> H+ + L-Methionine + 5,6,7,8-Tetrahydrofolate | cytosol | 2.1.1.13 | metH | -
Methionine adenosyltransferase | ATP + H2O + L-Methionine -> S-Adenosyl-L-methionine + Phosphate + Diphosphate | cytosol | 2.5.1.6 | metK | -
Cytosine 5 methyltransferase | S-Adenosyl-L-methionine + Cytosine <-> S-Adenosyl-L-homocysteine + H+ + 5-Methylcytosine | cytosol | 2.1.1.37 | - | -
S-adenosylhomocysteine nucleosidase | S-Adenosyl-L-homocysteine + H2O -> Adenine + S-Ribosyl-L-homocysteine | cytosol | 3.2.2.9 | H277_RS0111355 | -
Methionine g lyase | H2O + L-Methionine -> 2-Oxobutanoate + Ammonium + Methanethiol | cytosol | 4.4.1.11 | H277_RS0108410 | -
Methionine oxidation (spontaneous) | Hydrogen peroxide + L-Methionine -> H2O + L-Methionine Sulfoxide | cytosol | - | none (spontaneous) | -
L-methionine-S-oxide reductase | L-Methionine Sulfoxide + Reduced thioredoxin -> H2O + L-Methionine + Oxidized thioredoxin | cytosol | 1.8.4.14 | msrA or msrB or (msrA and trxA) | -
Methionine oxidation 2 (spontaneous) | Hydrogen peroxide + L-Methionine -> H2O + L-methionine-R-sulfoxide | cytosol | - | none (spontaneous) | -
L-methionine-R-sulfoxide reductase | L-methionine-R-sulfoxide + Reduced thioredoxin -> H2O + L-Methionine + Oxidized thioredoxin | cytosol | 1.8.4.14 | msrB or msrB or (trxA and msrB) | -
METS | 5-Methyltetrahydrofolate + L-Homocysteine -> L-Methionine + 5,6,7,8-Tetrahydrofolate | cytosol | 2.1.1.13 | metH | -
Homoserine O-succinyltransferase | L-Homoserine + Succinyl-CoA -> CoA + O-Succinyl-L-homoserine | cytosol | 2.3.1.46 | - | -
O-succinylhomoserine lyase (H2S) | Hydrogen sulfide + O-Succinyl-L-homoserine -> H+ + L-Homocysteine + Succinate | cytosol | 2.5.1.48 | H277_RS0106465 or H277_RS0109975 | -
O succinylhomoserine lyase  elimination   reversible | H2O + O-Succinyl-L-homoserine -> 2-Oxobutanoate + H+ + Ammonium + Succinate | cytosol | 4.2.99.9 | H277_RS0106465 | -

Subsystem: Methionine Metabolism